One subsystem of EMBL GEMs Deinococcus soli Cha et al 2016 N5, a genome-scale metabolic model of Deinococcus soli Cha et al 2016 N5: 6 reactions and 1 gene.
The model file names no subsystems; reactions are grouped by the subsystem or pathway that their identifiers have in BiGG, VMH, KEGG or MetaCyc, so a group may be only a fragment of its pathway.

1. Stearoyl CoA desaturase  n C180CoA   n C181CoA, EC 1.14.19.1
   H+ + NADPH + O2 + Stearoyl-CoA (n-C18:0CoA) → 2 H2O + NADP+ + Octadecenoyl-CoA (n-C18:1CoA)  (cytosol)
   Genes: WP_046843428.1

2. FAO11
   ATP + 8 CoA + 6 FAD + 7 H2O + Hexadecenoate (n-C16:1) + 7 NAD+ → 8 Acetyl-CoA + AMP + 6 FADH2 + 7 H+ + 7 NADH + Diphosphate  (cytosol)

3. PLIPA1E160, EC 3.1.1.32
   H2O + Phosphatidylethanolamine (dihexadecanoyl, n-C16:0) → 2-Acyl-sn-glycero-3-phosphoethanolamine (n-C16:0) + H+ + Hexadecanoate (n-C16:0)  (cytosol)

4. Fatty acid oxidation (n-C16:0)
   ATP + 8 CoA + 7 FAD + 7 H2O + Hexadecanoate (n-C16:0) + 7 NAD+ → 8 Acetyl-CoA + AMP + 7 FADH2 + 7 H+ + 7 NADH + Diphosphate  (cytosol)

5. PLIPA1E180, EC 3.1.1.32
   H2O + Phosphatidylethanolamine (dioctadecanoyl, n-C18:0) → 2-Acyl-sn-glycero-3-phosphoethanolamine (n-C18:0) + H+ + Octadecanoate (n-C18:0)  (cytosol)

6. Fatty acid oxidation (octadecanoate)
   ATP + 9 CoA + 8 FAD + 8 H2O + 8 NAD+ + Octadecanoate (n-C18:0) → 9 Acetyl-CoA + AMP + 8 FADH2 + 8 H+ + 8 NADH + Diphosphate  (cytosol)

Subsystem: Fatty Acid Metabolism